A KEGG organism pathway
Organism: Grimontia kaedaensis (Prokaryotes > Bacteria > other Gammaproteobacteria > Grimontia)
The steps and any description are KEGG's general ones. This genome's genes are matched to them by orthology.

[Genes]
- rpoB (K6Q96_15955): DNA-directed RNA polymerase subunit beta [K03043; EC 2.7.7.6]
- rpoC (K6Q96_15950): DNA-directed RNA polymerase subunit beta' [K03046; EC 2.7.7.6]
- rpoA (K6Q96_01375): DNA-directed RNA polymerase subunit alpha [K03040; EC 2.7.7.6]
- rpoZ (K6Q96_00585): DNA-directed RNA polymerase subunit omega [K03060; EC 2.7.7.6]

Name of this pathway: RNA polymerase - Grimontia kaedaensis
KEGG pathway gkd03020
Class: Genetic Information Processing > Transcription
